One subsystem of Gemmobacter-aquarius (paromita98/RECONSTRUCTION-OF-GENOME-SCALE-METABOLIC-MODEL), a genome-scale metabolic model of Paragemmobacter aquarius: 3 reactions.

reaction | equation | compartment | EC | gene rule | PMID
ATP:D-fructose 6-phosphotransferase | ATP + D-Fructose => H+ + ADP + D-fructose-6-phosphate | cytosol | 2.7.1.4 | - | -
ATP:D-fructose 6-phosphotransferase | ATP + D-Fructose => H+ + ADP + 6-O-phosphonato-beta-D-fructofuranose | cytosol | 2.7.1.4 | - | -
ATP:D-fructose 6-phosphotransferase | ATP + FRUCTOSE => H+ + ADP + 6-O-phosphonato-beta-D-fructofuranose | cytosol | 2.7.1.4 | - | -

Subsystem: sucrose degradation I (sucrose phosphotransferase)